MapMan bin: Protein homeostasis > autophagy > initiation complex > kinase component ATG1
Species: Physcomitrium patens
Database: MapMan bin assignment (PLAZA 5.0)
Identifier: 19.3.1.1
Parent bin: Protein homeostasis > autophagy > initiation complex

Genes assigned to this bin (3):
- LOC112274422 (serine/threonine-protein kinase ATG1c)
- LOC112295440 (serine/threonine-protein kinase ATG1a)
- LOC112296132 (serine/threonine-protein kinase ATG1a)
